Clusters of the STRING functional association network
Organism: Cajanus cajan

Peptidase C1A, and Peptidase S28: KK1_044545, KK1_043168, KK1_041802, KK1_036421, KK1_033661, KK1_032545, KK1_032547, KK1_031837, KK1_031833, KK1_028649, KK1_028646, KK1_028657, KK1_026338, KK1_026340, KK1_026339, KK1_024967, KK1_024712, KK1_014184, KK1_018536, KK1_019501, KK1_024097, KK1_022134, KK1_008976, KK1_050397
Mixed, incl. Papain family cysteine protease, and Serine carboxypeptidase S28, SKS domain: KK1_044545, KK1_036421, KK1_033661, KK1_032545, KK1_032547, KK1_031837, KK1_031833, KK1_028649, KK1_028657, KK1_026340, KK1_026339, KK1_024967, KK1_024712, KK1_014184, KK1_019501, KK1_022134, KK1_008976, KK1_050397
Papain family cysteine protease, and Peptidase C1A: KK1_044545, KK1_036421, KK1_033661, KK1_031837, KK1_031833, KK1_028657, KK1_024967, KK1_024712, KK1_014184, KK1_019501, KK1_022134, KK1_050397
Mixed, incl. Papain family cysteine protease, and Serine carboxypeptidase S28, SKS domain: KK1_031837, KK1_028657, KK1_024967, KK1_024712, KK1_019501, KK1_050397
Mixed, incl. Papain family cysteine protease, and Peptidase C13 family: KK1_044545, KK1_036421, KK1_033661, KK1_031833, KK1_014184, KK1_022134
Mixed, incl. S1/P1 Nuclease, and Saposin (B) Domains: KK1_046066, KK1_044483, KK1_040158, KK1_035920, KK1_034023, KK1_033093, KK1_029931, KK1_021881, KK1_005511, KK1_019919
S1/P1 Nuclease, and Saposin (B) Domains: KK1_046066, KK1_035920, KK1_034023, KK1_029931, KK1_021881
Mixed, incl. Papain-like cysteine endopeptidase, and ChaC-like protein: KK1_044411, KK1_032548, KK1_029645, KK1_028647, KK1_014648, KK1_013587, KK1_024094, KK1_024096, KK1_024095, KK1_024098, KK1_010613, KK1_005114
Programmed cell death involved in cell development, and Heat shock factor: KK1_044411, KK1_032548, KK1_028647, KK1_013587, KK1_024098, KK1_005114
Peptidase S8, subtilisin, His-active site, and Papain-like cysteine endopeptidase: KK1_038576, KK1_038228, KK1_038231, KK1_036423, KK1_036228
DnaJ domain, conserved site, and 4Fe-4S single cluster domain of Ferredoxin I: KK1_037959, KK1_026079, KK1_025385, KK1_003930, KK1_013927, KK1_015947, KK1_019589, KK1_021671, KK1_008589, KK1_010481, KK1_020479
Mixed, incl. Saposin-like, and Asparaginyl endopeptidase: KK1_042323, KK1_040079, KK1_038676, KK1_038471, KK1_038247, KK1_038277, MLO-6, KK1_036490, KK1_034719, KK1_034720, KK1_034162, KK1_033138, KK1_028037, KK1_027794, KK1_026670, KK1_025746, KK1_025048, KK1_000935, KK1_001604, KK1_002801, KK1_004046, KK1_004502, KK1_004557, KK1_023041, KK1_016959, KK1_017295, KK1_019244, KK1_019497, KK1_022250, KK1_010949, KK1_011309, KK1_004687, KK1_005447, KK1_006691, KK1_020361, KK1_021118
Mixed, incl. Saposin-like, and Asparaginyl endopeptidase: KK1_042323, KK1_040079, KK1_038676, KK1_038471, KK1_038277, MLO-6, KK1_036490, KK1_034719, KK1_034720, KK1_028037, KK1_026670, KK1_025746, KK1_025048, KK1_000935, KK1_001604, KK1_002801, KK1_004046, KK1_004502, KK1_004557, KK1_023041, KK1_017295, KK1_019497, KK1_022250, KK1_010949, KK1_011309, KK1_004687, KK1_005447, KK1_006691, KK1_021118
Mixed, incl. Saposin-like, and Asparaginyl endopeptidase: KK1_042323, KK1_040079, KK1_038676, KK1_038471, KK1_038277, MLO-6, KK1_036490, KK1_034720, KK1_028037, KK1_026670, KK1_025746, KK1_025048, KK1_001604, KK1_002801, KK1_004046, KK1_004502, KK1_023041, KK1_017295, KK1_022250, KK1_010949, KK1_004687, KK1_005447, KK1_006691, KK1_021118
Mixed, incl. Asparaginyl endopeptidase, and Cystatin: KK1_042323, KK1_040079, KK1_038676, KK1_038471, MLO-6, KK1_028037, KK1_026670, KK1_025746, KK1_025048, KK1_001604, KK1_004502, KK1_023041, KK1_010949, KK1_004687, KK1_005447, KK1_006691, KK1_021118
Mixed, incl. Asparaginyl endopeptidase, and Stem-specific protein TSJT1-like: KK1_040079, MLO-6, KK1_028037, KK1_026670, KK1_025746, KK1_004502, KK1_023041, KK1_004687, KK1_005447, KK1_006691
Asparaginyl endopeptidase, and Endoribonuclease inhibitor activity: KK1_040079, MLO-6, KK1_028037, KK1_026670, KK1_025746
DnaJ central domain, and DnaJ domain, conserved site: KK1_013927, KK1_015947, KK1_019589, KK1_021671, KK1_020479
Mixed, incl. Cystatin, and Phytepsin: KK1_042323, KK1_038676, KK1_038471, KK1_025048, KK1_001604, KK1_010949, KK1_021118
Saposin-like, and Peptidase M3A/M3B: KK1_038277, KK1_036490, KK1_034720, KK1_002801, KK1_004046, KK1_017295, KK1_022250
Phytepsin, and Damage-control phosphatase At2g17340: KK1_034719, KK1_000935, KK1_004557, KK1_019497, KK1_011309
Mixed, incl. CND41-like, and PTR2 family proton/oligopeptide symporter, conserved site: KK1_038247, KK1_034162, KK1_033138, KK1_027794, KK1_016959, KK1_019244
Serine carboxypeptidase, and Aspartic peptidase A1 family: KK1_046348, KK1_046213, KK1_046214, KK1_046089, KK1_045903, KK1_045641, KK1_044050, KK1_041923, KK1_041922, KK1_041289, KK1_041365, KK1_040310, KK1_039010, KK1_039031, KK1_037757, KK1_036884, KK1_034706, KK1_033306, KK1_030535, KK1_029718, KK1_029312, KK1_028012, KK1_027301, KK1_025556, KK1_025555, KK1_025455, KK1_024431, KK1_024511, KK1_000594, KK1_014598, KK1_023331, KK1_023523, KK1_016816, KK1_017130, KK1_018767, KK1_018765, KK1_019353, KK1_011482, KK1_012324, KK1_022032, KK1_022043, KK1_022031, KK1_022217, KK1_022214, KK1_022215, KK1_009296, KK1_009665, KK1_009666, KK1_009668, KK1_006030, KK1_006488, KK1_007398, KK1_019983, KK1_020405, KK1_020706, KK1_020931, KK1_047619
Serine carboxypeptidase, and Aspartic peptidase A1 family: KK1_046348, KK1_046213, KK1_046214, KK1_046089, KK1_045903, KK1_045641, KK1_044050, KK1_041923, KK1_041922, KK1_041289, KK1_040310, KK1_039010, KK1_039031, KK1_037757, KK1_036884, KK1_034706, KK1_033306, KK1_030535, KK1_029718, KK1_029312, KK1_028012, KK1_027301, KK1_025556, KK1_025555, KK1_025455, KK1_024431, KK1_024511, KK1_000594, KK1_014598, KK1_023331, KK1_023523, KK1_017130, KK1_018767, KK1_019353, KK1_011482, KK1_012324, KK1_022032, KK1_022043, KK1_022031, KK1_022217, KK1_022214, KK1_022215, KK1_009296, KK1_009665, KK1_009666, KK1_009668, KK1_006030, KK1_006488, KK1_007398, KK1_020706, KK1_020931, KK1_047619
Serine carboxypeptidase, and Peptidase S28: KK1_046348, KK1_046213, KK1_046214, KK1_046089, KK1_045641, KK1_044050, KK1_041923, KK1_041922, KK1_041289, KK1_040310, KK1_039010, KK1_039031, KK1_037757, KK1_034706, KK1_033306, KK1_030535, KK1_029718, KK1_029312, KK1_028012, KK1_027301, KK1_025556, KK1_025555, KK1_025455, KK1_024431, KK1_024511, KK1_000594, KK1_014598, KK1_023331, KK1_023523, KK1_017130, KK1_018767, KK1_019353, KK1_011482, KK1_012324, KK1_022032, KK1_022043, KK1_022031, KK1_022217, KK1_022214, KK1_022215, KK1_009296, KK1_009668, KK1_006030, KK1_006488, KK1_007398, KK1_020931, KK1_047619
Serine carboxypeptidase: KK1_046348, KK1_046213, KK1_046214, KK1_046089, KK1_045641, KK1_044050, KK1_041289, KK1_037757, KK1_033306, KK1_030535, KK1_028012, KK1_025556, KK1_025555, KK1_024431, KK1_024511, KK1_000594, KK1_014598, KK1_023331, KK1_019353, KK1_011482, KK1_022032, KK1_022031, KK1_022217, KK1_022214, KK1_022215, KK1_009668, KK1_007398, KK1_020931, KK1_047619
Serine carboxypeptidase: KK1_046348, KK1_046213, KK1_046214, KK1_046089, KK1_041289, KK1_033306, KK1_030535, KK1_025556, KK1_025555, KK1_024511, KK1_000594, KK1_023331, KK1_011482, KK1_022214, KK1_022215, KK1_009668, KK1_047619
Serine carboxypeptidase: KK1_046348, KK1_046213, KK1_046089, KK1_024511, KK1_000594, KK1_023331, KK1_011482, KK1_022214, KK1_022215, KK1_009668, KK1_047619
Serine carboxypeptidase: KK1_046213, KK1_046089, KK1_024511, KK1_022214, KK1_047619
Serine carboxypeptidase: KK1_045641, KK1_044050, KK1_037757, KK1_028012, KK1_024431, KK1_014598, KK1_019353, KK1_022032, KK1_022031, KK1_022217, KK1_007398, KK1_020931
Serine carboxypeptidase: KK1_037757, KK1_028012, KK1_014598, KK1_019353, KK1_022031, KK1_022217, KK1_020931
Serine carboxypeptidase: KK1_045641, KK1_044050, KK1_024431, KK1_022032, KK1_007398
Mixed, incl. Peptidase S28, and Aspartic peptidase A1 family: KK1_041923, KK1_041922, KK1_040310, KK1_039010, KK1_039031, KK1_034706, KK1_029718, KK1_029312, KK1_025455, KK1_017130, KK1_018767, KK1_009296, KK1_006030, KK1_006488
Mixed, incl. Peptidase M16, N-terminal, and Serine carboxypeptidases, histidine active site: KK1_039010, KK1_039031, KK1_034706, KK1_029718, KK1_025455, KK1_009296
Phosphatidylinositol 3- and 4-kinase, and Serine carboxypeptidases, histidine active site: KK1_045903, KK1_036884, KK1_009665, KK1_009666, KK1_020706
Serine carboxypeptidases, histidine active site, and Spermidine metabolic process: KK1_041365, KK1_016816, KK1_018765, KK1_019983, KK1_020405
Ribonuclease T2, eukaryotic, and Ribonuclease T2 activity: KK1_045735, KK1_045354, KK1_044325, KK1_041479, KK1_038122, KK1_033062, KK1_033063, KK1_024699, KK1_002557, KK1_003893, KK1_048827
Ribonuclease T2, eukaryotic: KK1_045735, KK1_045354, KK1_033063, KK1_002557, KK1_003893
Signal peptide processing, and Peptidase M76 family: KK1_048061, KK1_043323, KK1_042673, KK1_042678, KK1_041641, KK1_041523, KK1_041379, KK1_036221, KK1_034274, KK1_030736, KK1_028343, KK1_026873, KK1_025961, KK1_025156, KK1_000949, KK1_002881, CYN, KK1_015050, KK1_016119, KK1_018099, KK1_019157, KK1_009179, KK1_009971, KK1_010496, KK1_010604, KK1_010603, KK1_006826, KK1_006945, KK1_006999, KK1_007028, KK1_019882, KK1_020187, KK1_047927
Signal peptide processing, and Ubiquitin associated domain: KK1_048061, KK1_043323, KK1_042673, KK1_042678, KK1_041523, KK1_041379, KK1_036221, KK1_034274, KK1_026873, KK1_025156, KK1_002881, CYN, KK1_015050, KK1_016119, KK1_019157, KK1_009179, KK1_010496, KK1_010604, KK1_010603, KK1_006999, KK1_007028, KK1_019882, KK1_020187, KK1_047927
